Protein biosynthesis > organelle machinery > mitochondrial ribosome > large ribosomal subunit proteome > component mtRPL17
Miscanthus sinensis, MapMan bin assignment (PLAZA 5.0)

Identifier: 17.7.1.1.16
Parent bin: Protein biosynthesis > organelle machinery > mitochondrial ribosome > large ribosomal subunit proteome

Genes assigned to this bin (3):
- Misin08G283900
- Misin06G317100
- Misin07G493500
